One subsystem of Gut microbiome atlas model msp_0776, a genome-scale metabolic model of unclassified Clostridiales Family XIII. Incertae Sedis (metagenomic species pangenome msp_0776): 20 reactions.
The model file names no subsystems; reactions are grouped by the subsystem or pathway that their identifiers have in BiGG, VMH, KEGG or MetaCyc, so a group may be only a fragment of its pathway.

- Acetyl-CoA + L-Serine => CoA + O-Acetyl-L-serine in the cytosol. serine O-acetyltransferase (EC 2.3.1.30), no gene assigned.
- H2S + O-Acetyl-L-serine => Acetate + H+ + L-Cysteine in the cytosol. O3-Acetyl-L-serine acetate-lyase (adding hydrogen sulfide) (EC 2.5.1.47, 2.5.1.65, 4.2.99.8), no gene assigned.
- L-Cysteine + O-Acetyl-L-homoserine <=> Acetate + Cystathionine in the cytosol. O-Acetyl-L-homoserine succinate-lyase (adding cysteine) (EC 2.5.1.49, 4.2.99.9), no gene assigned.
- H2O + L-Cysteine => NH3 + Pyruvate + H2S in the cytosol. L-Cysteine L-homocysteine-lyase (deaminating) (EC 4.1.99.1, 4.4.1.1, 4.4.1.8), no gene assigned.
- H2O + L-Cystine <=> NH3 + Pyruvate + Thiocysteine in the cytosol. L-Cystine Lysteine-lyase (deaminating) (EC 4.4.1.1, 4.4.1.8), no gene assigned.
- H2S + O-Acetyl-L-homoserine => Acetate + H+ + Homocysteine in the cytosol. O-Acetyl-L-homoserine acetate-lyase (adding methanethiol) (EC 2.5.1.49, 4.2.99.8, 4.2.99.10), no gene assigned.
- Adenosine + Homocysteine => H2O + S-Adenosyl-homocysteine in the cytosol. S-Adenosyl-L-homocysteine hydrolase (EC 3.3.1.1), no gene assigned.
- H2O + S-Adenosyl-homocysteine <=> Adenine + S-Ribosylhomocysteine in the cytosol. S-Adenosyl-L-homocysteine homocysteinylribohydrolase (EC 3.2.2.9), no gene assigned.
- H2O + 5-Methylthioadenosine <=> Adenine + 5-Methylthio-D-ribose in the cytosol. Methylthioadenosine methylthioribohydrolase (EC 3.2.2.16, 3.2.2.9), no gene assigned.
- 5-Methyltetrahydrofolate + Homocysteine => L-Methionine + Tetrahydrofolate in the cytosol. 5-Methyltetrahydrofolate:L-homocysteine S-methyltransferase (EC 2.1.1.13, 2.1.1.14), no gene assigned.
- H2O + ATP + L-Methionine <=> Phosphate + PPi + S-Adenosyl-L-methionine in the cytosol. ATP:L-methione S-adenosyltransferase (EC 2.5.1.6), no gene assigned.
- H2O + L-Methionine <=> NH3 + 2-Oxobutyrate + MTTL in the cytosol. L-Methionine methanethiol-lyase (deaminating) (EC 4.4.1.11), no gene assigned.
- L-Glutamate + 4-methylthio 2-oxobutyrate <=> 2-Oxoglutarate + L-Methionine in the cytosol. 2-keto-4-methylthiobutyrate transamination (EC 2.6.1.5, 2.6.1.57), no gene assigned.
- 2-Oxoglutarate + L-Cysteine <=> L-Glutamate + Mercaptopyruvate in the cytosol. L-Cysteine:2-oxoglutarate aminotransferase (EC 2.6.1.3, 2.6.1.1), no gene assigned.
- 2-Oxoglutarate + L-Cysteate <=> L-Glutamate + 3-Sulfopyruvate in the cytosol. L-Cysteate:2-oxoglutarate aminotransferase (EC 2.6.1.1), no gene assigned.
- L-Glutamate + 3-Sulfinopyruvate => 2-Oxoglutarate + 3-Sulfinoalanine in the cytosol. 3-Sulfino-L-alanine:2-oxoglutarate aminotransferase (EC 2.6.1.1), no gene assigned.
- NADH + H+ + Mercaptopyruvate => NAD + 3-Mercaptolactate in the cytosol. 3-Mercaptolactate:NAD+ oxidoreductase (EC 1.1.1.27), no gene assigned.
- Acetyl-CoA + L-Homoserine => CoA + O-Acetyl-L-homoserine in the cytosol. Acetyl-CoA:L-homoserine O-acetyltransferase (EC 2.3.1.31), no gene assigned.
- H2S2O3 + O-Acetyl-L-homoserine + trdrd => Acetate + Sulfite + Homocysteine + trdox in the cytosol. O-Acetyl-L-homoserine acetate-lyase (adding methanethiol) (EC 2.5.1.49), no gene assigned.
- Succinyl-CoA + L-Homoserine => CoA + O-Succinyl-L-homoserine in the cytosol. Succinyl-CoA:L-homoserine O-succinyltransferase (EC 2.3.1.46), no gene assigned.

Subsystem: Cysteine and methionine metabolism